One subsystem of Amanita_muscaria_koide_bx008_gca_000827485.Amanita_muscaria_Koide_BX008_v1.0 (zoey-rw/soil_microbe_GEMs), a genome-scale metabolic model of Amanita muscaria Koide BX008: 6 reactions and 2 genes.
The model file names no subsystems; reactions are grouped by the subsystem or pathway that their identifiers have in BiGG, VMH, KEGG or MetaCyc, so a group may be only a fragment of its pathway.

reaction | equation | compartment | EC | gene rule | PMID
carbonate hydro-lyase (carbon-dioxide-forming) (4.2.1.1) | CO2 + H2O ⇌ H+ + hydrogencarbonate | cytosol | 4.2.1.1 | KIL69878 | -
carbonate hydro-lyase (carbon-dioxide-forming) (4.2.1.1) | CO2 + H2O ⇌ H+ + hydrogencarbonate | mitochondrion | 4.2.1.1 | KIL69878 | -
carbonate hydro-lyase (carbon-dioxide-forming) (4.2.1.1) | CO2 + H2O ⇌ H+ + hydrogencarbonate | nucleus | 4.2.1.1 | KIL69878 | -
nitrite:acceptor oxidoreductase (1.7.99.-) | nitrate + reduced thioredoxin → H2O + nitrite + oxidized thioredoxin | cytosol | 1.7.99.- | - | -
ammonia:NADP+ oxidoreductase (1.7.1.4) | nitrite + 3 NADPH(4-) + 5 H+ → 2 H2O + 3 NADP(3-) + ammonium | cytosol | 1.7.1.4 | KIL69968 | -
ammonia:NAD+ oxidoreductase (1.7.1.4|1.7.1.15) | 3 NADH(2-) + nitrite + 5 H+ → 2 H2O + 3 NAD(1-) + ammonium | cytosol | 1.7.1.4, 1.7.1.15 | KIL69968 | -

Genes: KIL69878, KIL69968

Subsystem: Nitrogen metabolism